# Carbohydrate metabolism > starch metabolism > degradation > hydrolysis and phosphorolysis > amylase activities

Organism: Helianthus annuus
Source: MapMan bin assignment (PLAZA 5.0)

Carbohydrate metabolism > starch metabolism > degradation > hydrolysis and phosphorolysis > amylase activities > alpha amylase (5):
HanXRQChr05g0150881, HanXRQChr08g0215691, HanXRQChr05g0150891, HanXRQChr07g0191921, HanXRQChr14g0449961

Carbohydrate metabolism > starch metabolism > degradation > hydrolysis and phosphorolysis > amylase activities > beta amylase (7):
HanXRQChr05g0159871, HanXRQChr01g0022561, HanXRQChr04g0121071, HanXRQChr02g0059361, HanXRQChr03g0080071, HanXRQChr17g0563781, HanXRQChr17g0535671

Identifier: 3.2.3.3.1
Parent bin: Carbohydrate metabolism > starch metabolism > degradation > hydrolysis and phosphorolysis
Child terms with annotated genes: Carbohydrate metabolism > starch metabolism > degradation > hydrolysis and phosphorolysis > amylase activities > alpha amylase (5); Carbohydrate metabolism > starch metabolism > degradation > hydrolysis and phosphorolysis > amylase activities > beta amylase (7)
